Organism: Salinispora tropica CNB-440. Proteins placed by automatic annotation (unreviewed entries).

Other members. Genes: Strop_1121 (A4X3Z2), Strop_2294 (A4X794)

Pathway: methylamine degradation (one-carbon metabolism) in Salinispora tropica CNB-440.
